L-phenylalanine degradation in Rhodoferax koreensis

Class: Amino-acid degradation. Proteins placed by automatic annotation (unreviewed entries).

Sub-pathway: acetoacetate and fumarate from L-phenylalanine
Step 1 of 6: phenylalanine 4-monooxygenase (EC 1.14.16.1). Genes: RD110_24930 (A0A1P8K204)
  (6R)-L-erythro-5,6,7,8-tetrahydrobiopterin + L-phenylalanine + O2 = (4aS,6R)-4a-hydroxy-L-erythro-5,6,7,8-tetrahydrobiopterin + L-tyrosine [RHEA:20273]
Step 4 of 6: homogentisate 1,2-dioxygenase (EC 1.13.11.5). Genes: hmgA (RD110_24940, A0A1P8K231)
  homogentisate + O2 = 4-maleylacetoacetate + H(+) [RHEA:15449]

Not placed at a step:
Other members. Genes: RD110_24935 (A0A1P8K221)
